ursolate biosynthesis

Organism: Dianthus caryophyllus
Source: CarnationCyc enzyme list, placed on PMN pathways by enzyme name (computationally predicted pathway/genome database)

Identifier: PWY-7068
Pathway class: Triterpenoid Biosynthesis
Linked pathways: α-amyrin -> α-amyrin biosynthesis
Evidence in the reference record: computational

Summary (from the reference record of this pathway):
Ursolate is a pentacyclic triterpenoic acid that occurs naturally in many plants. As many other triterpenoids ursolate (ursolic acid) has been reported to exhibit a variety of pharmacological effects such as antibacterial and cytotoxic activity [PMID 18835348], preventing and treatment of various cancers [PMID 22427843] [PMID 22549898], anti-human immunodeficiency virus (HIV) activities [PMID 19520182] and is considered as potential anti-Alzheimer's disease therapeutic [PMID 22430119]. The cyclization of 2,3-oxidosqualene to form α-amyrin in this pathway is catalyzed by a oxidosqualene cyclase (α-amyrin synthase) (see epoxysqualene biosynthesis). A microsomal cytochrome P450-dependent oxidase (CYP716A12) catalyzes a series of oxidation reactions at C-28 of the α-amyrin backbone which results in the formation of ursolate through the intermediates uvaol and probably ursolic aldehyde. The multifunctional α-amyrin 28-oxidase (CYP716A12) was not only able to carry out the three sequential oxidation steps from α-amyrin towards ursolate but was also found to catalyze the three-step-oxidation of both lupeol to form betulinate (acting as lupeol 28-oxidase, see betulinate biosynthesis) and β-amyrin to biosynthesize oleanolate (acting as β-amyrin 28-oxidase, see oleanolate biosynthesis) [PMID 22039103]. Besides the multifunctional Medicago lupeol 28-oxidase another cytochrome P450-dependent oxidase (CYP716A15) has been identified in Vitis vinifera through coexpression analysis and shown to catalyze the same series of oxidations on C-28 of the α-amyrin core structure to form ursolate [PMID 22039103]. Such multifunctional cytochrome P450's functionalizing substrate backbones with a series of oxidative steps have also been reported in the formation of another triterpenoid, i.e. glycyrrhetinate (see glycyrrhetinate biosynthesis) where β-amyrin 11-oxidase (CYP88D6) and 11-oxo-β-amyrin 30-oxidase (CYP72A154) have been shown to carry out a sequential two (on C-11) and three-step substrate oxidation (on C-30), respectively [PMID 18779566] [PMID 22128119].

Reactions in order:
1. α-amyrin + NADPH + dioxygen + H+ => uvaol + NADP+ + H2O (EC 1.14.13; RXN-13500)
   enzyme: beta-amyrin 28-monooxygenase, encoded by DCA18056, DCA18537, DCA43970, DCA6055, DCA43993, DCA26546, DCA6520, DCA27258, DCA27717, DCA33671, DCA24738, DCA24769
2. uvaol + NADPH + dioxygen + H+ => ursolic aldehyde + NADP+ + 2 H2O (EC 1.14.19; RXN-13501)
   enzyme: beta-amyrin 28-monooxygenase, encoded by DCA18056, DCA18537, DCA43970, DCA6055, DCA43993, DCA26546, DCA6520, DCA27258, DCA27717, DCA33671, DCA24738, DCA24769
3. ursolic aldehyde + NADPH + dioxygen + H+ => ursolate + NADP+ + H2O (EC 1.14.13; RXN-13502)
   enzyme: beta-amyrin 28-monooxygenase, encoded by DCA18056, DCA18537, DCA43970, DCA6055, DCA43993, DCA26546, DCA6520, DCA27258, DCA27717, DCA33671, DCA24738, DCA24769

Genes (12): DCA18056, DCA18537, DCA43970, DCA6055, DCA43993, DCA26546, DCA6520, DCA27258, DCA27717, DCA33671, DCA24738, DCA24769
